Beta-carotene biosynthesis in Fusarium anthophilum

Class: Carotenoid biosynthesis. Proteins placed by automatic annotation (unreviewed entries).

Member: lycopene beta-cyclase (EC 5.5.1.19); 15-cis-phytoene synthase (EC 2.5.1.32). Genes: FANTH_6971 (A0A8H4ZGQ8)
  all-trans-lycopene = gamma-carotene [RHEA:32219]
  gamma-carotene = all-trans-beta-carotene [RHEA:32239]
  2 (2E,6E,10E)-geranylgeranyl diphosphate = 15-cis-phytoene + 2 diphosphate [RHEA:34475]
Member: lycopene beta-cyclase (EC 5.5.1.19); 15-cis-phytoene synthase (EC 2.5.1.32). Genes: CAR1 (A0A125RKD4)
  gamma-carotene = all-trans-beta-carotene [RHEA:32239]
  all-trans-lycopene = gamma-carotene [RHEA:32219]
  2 (2E,6E,10E)-geranylgeranyl diphosphate = 15-cis-phytoene + 2 diphosphate [RHEA:34475]
